Regulon: Jcr4S00719.140 targets (part 2 of 2)
Species: Jatropha curcas
Database: PlantRegMap
Method: promoter scan with the factor's binding motif, no further support

Genes with the motif in their promoter, continued:
Jcr4S02838.20, Jcr4S04362.40, Jcr4S16086.20, Jcr4S00851.50, Jcr4S05122.10, Jcr4S01777.50, Jcr4S16456.10, Jcr4S01405.70, Jcr4S02822.20, Jcr4S26469.20, Jcr4S02476.10, Jcr4S00381.60, Jcr4S04871.20, Jcr4S00050.100, Jcr4S00100.30, Jcr4S16243.20, Jcr4S00387.80, Jcr4S09792.10, Jcr4S06078.30, Jcr4U29599.10, Jcr4S01724.30, Jcr4S08015.30, Jcr4S11697.10, Jcr4S01886.60, Jcr4S00119.50,
Jcr4S28018.10, Jcr4S10715.20, Jcr4S02543.10, Jcr4S09559.10, Jcr4S13058.40, Jcr4S23824.10, Jcr4S08284.10, Jcr4S03520.30, Jcr4S02690.20, Jcr4S01354.70, Jcr4S03965.10, Jcr4S20365.20, Jcr4S00535.20, Jcr4S13643.30, Jcr4S14468.20, Jcr4S09348.20, Jcr4S12372.20, Jcr4S12884.10, Jcr4S10670.10, Jcr4S09409.20, Jcr4U33420.10, Jcr4S00775.30, Jcr4S01281.60, Jcr4S03388.70, Jcr4S19865.10,
Jcr4U29207.10, Jcr4S01842.10, Jcr4S21493.20, Jcr4S11201.20, Jcr4S03972.10, Jcr4S00594.60, Jcr4S00591.90, Jcr4U34309.10, Jcr4U28917.30, Jcr4S07899.20, Jcr4S02546.30, Jcr4S00148.70, Jcr4S06869.30, Jcr4S00194.10, Jcr4S00975.20, Jcr4S01554.80, Jcr4S19277.10, Jcr4S00173.40, Jcr4S00675.40, Jcr4S06061.10, Jcr4S01727.30, Jcr4S13793.30, Jcr4S16522.20, Jcr4S00100.40, Jcr4S01270.50,
Jcr4S13158.20, Jcr4S11172.10, Jcr4S26055.10, Jcr4S15065.10, Jcr4S00150.190, Jcr4S00685.50, Jcr4S20231.20, Jcr4S00102.110, Jcr4S01527.10, Jcr4S09658.30, Jcr4S21018.10, Jcr4S20357.30, Jcr4U34937.10, Jcr4S08265.20, Jcr4S23737.10, Jcr4S21105.10, Jcr4S00064.140, Jcr4S02539.80, Jcr4S02313.30, Jcr4S00715.60, Jcr4S00982.90, Jcr4S02709.10, Jcr4U29424.10, Jcr4S00593.140, Jcr4S25416.20,
Jcr4S10077.10, Jcr4S00082.20, Jcr4S06971.20, Jcr4S04902.30, Jcr4S05826.10, Jcr4S20629.10, Jcr4U29923.10, Jcr4S02002.20, Jcr4S08969.20, Jcr4S13947.10, Jcr4S09806.30, Jcr4S00661.40, Jcr4S00028.190, Jcr4S08338.40, Jcr4S11668.10, Jcr4S00796.10, Jcr4S00653.50, Jcr4S07148.20, Jcr4S05502.10, Jcr4S26918.10, Jcr4S00859.30, Jcr4S27794.20, Jcr4S23701.10, Jcr4S00752.160, Jcr4S00379.120,
Jcr4S21508.20, Jcr4S27420.10, Jcr4S00269.50, Jcr4S02089.30, Jcr4S13695.20, Jcr4S05481.40, Jcr4S16922.10, Jcr4S00122.200, Jcr4S16722.10, Jcr4S05238.60, Jcr4S00386.70, Jcr4S10362.10, Jcr4S02816.10, Jcr4S02244.10, Jcr4S02542.60, Jcr4S02256.80, Jcr4S02095.10, Jcr4S09709.30, Jcr4S03806.10, Jcr4S00346.100, Jcr4S26810.20, Jcr4S28466.10, Jcr4U28949.20, Jcr4S03851.40, Jcr4S16099.30,
Jcr4S17025.30, Jcr4S00409.150, Jcr4S16373.10, Jcr4S00345.10, Jcr4S11265.30, Jcr4S20636.30, Jcr4S20265.10, Jcr4S03879.10, Jcr4S05837.30, Jcr4S07981.40, Jcr4U32850.10, Jcr4S07210.10, Jcr4S00043.120, Jcr4S20113.10, Jcr4U30759.10, Jcr4S14768.10, Jcr4S06130.20, Jcr4S00491.60, Jcr4S00889.30, Jcr4S03738.20, Jcr4S16522.10, Jcr4U30887.10, Jcr4U34294.10, Jcr4S20418.20, Jcr4S12903.10,
Jcr4S10156.10, Jcr4S00266.30, Jcr4S28527.10, Jcr4S00418.70, Jcr4S24868.10, Jcr4S00514.150, Jcr4S09399.20, Jcr4S01490.10, Jcr4U32317.10, Jcr4S01788.20, Jcr4S09313.10, Jcr4S00601.60, Jcr4S07191.20, Jcr4S16746.10, Jcr4S20167.20, Jcr4S02093.10, Jcr4S17767.10, Jcr4S05477.10, Jcr4S16556.10, Jcr4S11114.10, Jcr4S00080.70, Jcr4S01614.100, Jcr4S04233.20, Jcr4S00005.330, Jcr4S02405.50,
Jcr4S00126.10, Jcr4S07655.30, Jcr4S00893.50, Jcr4S01927.30, Jcr4S08060.10, Jcr4U32243.10, Jcr4S17014.20, Jcr4S03750.20, Jcr4S28385.10, Jcr4S00011.120, Jcr4S00343.110, Jcr4S04448.10, Jcr4S20475.10, Jcr4S01752.120, Jcr4U33412.10, Jcr4S00543.150, Jcr4S00710.10, Jcr4S21307.10, Jcr4U30239.10, Jcr4S00823.20, Jcr4S13079.10, Jcr4S07218.10, Jcr4U31772.10, Jcr4S00215.40, Jcr4S00591.40,
Jcr4S04588.20, Jcr4S19681.30, Jcr4S20529.10, Jcr4S15788.10, Jcr4S01658.20, Jcr4S14820.10, Jcr4S04380.20, Jcr4S00543.160, Jcr4S04255.50, Jcr4S00674.30, Jcr4S01433.40, Jcr4S02433.50, Jcr4S20847.20, Jcr4S00948.50, Jcr4S27223.10, Jcr4S13140.10, Jcr4S00137.100, Jcr4S09539.30, Jcr4S25986.10, Jcr4S01602.20, Jcr4S00636.30, Jcr4S13516.30, Jcr4S11225.20, Jcr4S17036.10, Jcr4S00283.50,
Jcr4S00092.10, Jcr4S08997.30, Jcr4S08373.10, Jcr4S16794.20, Jcr4U34295.10, Jcr4S04913.40, Jcr4S05567.10, Jcr4S20098.30, Jcr4S20733.10, Jcr4S05680.20, Jcr4S05784.30, Jcr4U32623.10, Jcr4S20566.10, Jcr4S19928.10, Jcr4S07282.10, Jcr4S25330.10, Jcr4S02769.50, Jcr4S03847.80, Jcr4S00831.30, Jcr4S02940.70, Jcr4S21404.10, Jcr4S17857.10, Jcr4S01152.20, Jcr4S14805.10, Jcr4S05789.30,
Jcr4S22614.30, Jcr4S06025.30, Jcr4U34607.10, Jcr4S23724.10, Jcr4S00066.200, Jcr4S21358.20, Jcr4S05106.30, Jcr4S25955.20, Jcr4S03900.60, Jcr4S01361.50, Jcr4S04722.30, Jcr4S06061.20, Jcr4S23097.10, Jcr4U33491.10, Jcr4S08790.10, Jcr4S00488.40, Jcr4S00947.10, Jcr4U29702.10, Jcr4S04918.10, Jcr4S01797.60, Jcr4S13112.10, Jcr4S10193.10, Jcr4U29901.10, Jcr4S03810.50, Jcr4S08355.40,
Jcr4U29356.10, Jcr4S00976.40, Jcr4S02269.10, Jcr4S09209.40, Jcr4S13448.10, Jcr4U29202.10, Jcr4S02275.50, Jcr4S08370.20, Jcr4S27235.10, Jcr4S15102.10, Jcr4S27030.10, Jcr4S10963.30, Jcr4S18020.10, Jcr4U28840.10, Jcr4U29752.10, Jcr4S09414.20, Jcr4S02924.50, Jcr4U30966.10, Jcr4S00190.60, Jcr4S10989.10, Jcr4S13113.20, Jcr4U34317.10, Jcr4S27815.10, Jcr4S09326.20, Jcr4S04178.30,
Jcr4S21345.10, Jcr4S06937.10, Jcr4S03995.30, Jcr4S25644.20, Jcr4S05068.10, Jcr4S00153.70, Jcr4S12667.20, Jcr4S06113.10, Jcr4S09777.30, Jcr4S06639.30, Jcr4S00202.190, Jcr4S01422.50, Jcr4S12057.20, Jcr4S03332.20, Jcr4S13487.10, Jcr4S13806.40, Jcr4S03116.10, Jcr4S15862.10, Jcr4S05602.20, Jcr4S07263.30, Jcr4S00022.210, Jcr4S02938.30, Jcr4S00067.70, Jcr4S00458.70, Jcr4S08870.20,
Jcr4S03337.10, Jcr4S04487.10, Jcr4S16052.30, Jcr4S11147.20, Jcr4S07060.20, Jcr4S01141.30, Jcr4S07682.50, Jcr4S10926.30, Jcr4S00735.50, Jcr4S20916.30, Jcr4S10628.30, Jcr4S20424.10, Jcr4S25853.20, Jcr4S21060.10, Jcr4U31498.10, Jcr4S09308.20, Jcr4S00233.70, Jcr4S01220.30, Jcr4S01237.100, Jcr4S12617.10, Jcr4U34994.10, Jcr4S01288.50, Jcr4U30074.10, Jcr4S00007.220, Jcr4U29399.10,
Jcr4S04437.20, Jcr4S00327.110, Jcr4S20657.10, Jcr4S00226.160, Jcr4S17014.30, Jcr4S01773.30, Jcr4S09032.20, Jcr4S04434.20, Jcr4S06706.20, Jcr4S04213.20, Jcr4S04217.30, Jcr4U32014.20, Jcr4S08728.20, Jcr4S01406.50, Jcr4S01019.30, Jcr4S02785.30, Jcr4S02866.40, Jcr4S09756.50, Jcr4S01514.50, Jcr4S07711.10, Jcr4S11133.20, Jcr4S08193.10, Jcr4S04781.10, Jcr4S06088.20, Jcr4S11445.10,
Jcr4S02910.60, Jcr4S27533.10, Jcr4S00456.50, Jcr4S02025.20, Jcr4S08005.10, Jcr4S18086.10, Jcr4S06321.10, Jcr4U30174.10, Jcr4S15930.10, Jcr4S14451.30, Jcr4S18378.20, Jcr4S28570.10, Jcr4S03309.10, Jcr4S01398.40, Jcr4S00005.300, Jcr4S06639.20, Jcr4S02083.20, Jcr4S21292.20, Jcr4S00660.50, Jcr4U30318.10, Jcr4U35424.10, Jcr4S28333.10, Jcr4S06054.20, Jcr4S01850.20, Jcr4S03818.40,
Jcr4S25758.10, Jcr4S07263.20, Jcr4S11401.20, Jcr4S00149.100, Jcr4S01414.80, Jcr4S03006.10, Jcr4S04391.10, Jcr4S01015.110, Jcr4S03783.30, Jcr4S01538.20, Jcr4S04240.30, Jcr4S26697.20, Jcr4S11059.30, Jcr4S10768.10, Jcr4S00012.50, Jcr4S13131.10, Jcr4S01572.10, Jcr4S01203.20, Jcr4S00159.60, Jcr4S11050.30, Jcr4S21404.30, Jcr4S00092.80, Jcr4S13283.10, Jcr4S14785.10, Jcr4S00910.40,
Jcr4S15458.10, Jcr4U31493.10, Jcr4S21167.10, Jcr4S05466.40, Jcr4S13883.20, Jcr4S19982.40, Jcr4U31215.10, Jcr4S09721.20, Jcr4U33553.10, Jcr4U32373.10, Jcr4S13079.20, Jcr4U34590.10, Jcr4S27392.10, Jcr4U28802.10, Jcr4S00512.40, Jcr4S03547.20, Jcr4S00007.230, Jcr4S14856.20, Jcr4S00208.230, Jcr4S14582.10, Jcr4S04380.50, Jcr4S03514.30, Jcr4S02734.60, Jcr4U30393.10, Jcr4S20288.10,
Jcr4S24198.10, Jcr4S09385.50, Jcr4S06157.40, Jcr4S00975.30, Jcr4S10652.10, Jcr4S06595.20, Jcr4S00121.140, Jcr4S11055.60, Jcr4S03483.20, Jcr4S05047.30, Jcr4S15755.10, Jcr4S26831.10, Jcr4S27636.20, Jcr4U30994.10, Jcr4S20395.10, Jcr4S26405.10, Jcr4S07876.10, Jcr4S00328.30, Jcr4S11456.10, Jcr4S09442.50, Jcr4S08809.10, Jcr4S06822.10, Jcr4S01653.60, Jcr4S08249.20, Jcr4S27087.20,
Jcr4S01323.30, Jcr4U34421.10, Jcr4S06161.20, Jcr4S00243.20, Jcr4S03476.20, Jcr4S26056.10, Jcr4S10637.10, Jcr4S05969.20, Jcr4S20337.10, Jcr4S07625.20, Jcr4S04944.20, Jcr4S02350.30, Jcr4S00909.50, Jcr4S14188.10, Jcr4S00386.60, Jcr4S24519.10, Jcr4S12801.10, Jcr4S13891.10, Jcr4U36467.10, Jcr4S21287.20, Jcr4S28097.10, Jcr4S04446.30, Jcr4S10674.40, Jcr4S03640.10, Jcr4S21488.10,
Jcr4S00135.180, Jcr4S01690.10, Jcr4S00543.40, Jcr4S01610.10, Jcr4S09678.20, Jcr4S18537.10, Jcr4S00604.10, Jcr4S09715.30, Jcr4S08552.20, Jcr4S24338.20, Jcr4S07600.10, Jcr4S06491.20, Jcr4S11038.30, Jcr4U34740.10, Jcr4S03762.50, Jcr4S05927.10, Jcr4S06612.20, Jcr4U34502.10, Jcr4S00037.50, Jcr4U29020.10, Jcr4U34300.10, Jcr4S08221.30, Jcr4U31046.10, Jcr4S27130.10, Jcr4S25945.10,
Jcr4U29419.20, Jcr4S28452.20, Jcr4S01217.30, Jcr4S11255.10, Jcr4S20794.20, Jcr4S00649.80, Jcr4S12966.20, Jcr4S24070.40, Jcr4S08357.20, Jcr4S19304.10, Jcr4U34601.10, Jcr4S25988.30, Jcr4S05097.20, Jcr4S26796.10, Jcr4S11149.20, Jcr4S13694.20, Jcr4S10488.10, Jcr4S18651.10, Jcr4S13922.10, Jcr4U30658.10, Jcr4S07006.20, Jcr4S03957.30, Jcr4U32843.10, Jcr4S23656.10, Jcr4S26685.10,
Jcr4S00209.80, Jcr4S00117.190, Jcr4S21556.30, Jcr4S00300.20, Jcr4S06348.50, Jcr4S05177.10, Jcr4S02739.20, Jcr4S03363.50, Jcr4S23583.10, Jcr4S03396.40, Jcr4S04462.70, Jcr4S14990.10, Jcr4S03000.40, Jcr4S00158.80, Jcr4S09363.20, Jcr4S25398.10, Jcr4S01153.40, Jcr4S01162.90, Jcr4S00808.10, Jcr4S04209.20, Jcr4U31905.10, Jcr4S07677.10, Jcr4S08955.10, Jcr4S13778.30, Jcr4U28941.10,
Jcr4S00829.20, Jcr4U32380.10, Jcr4S05206.20, Jcr4S01322.70, Jcr4S00101.80, Jcr4S16826.20, Jcr4S01003.30, Jcr4S02524.10, Jcr4S26630.20, Jcr4S09408.60, Jcr4S06616.20, Jcr4S00668.20, Jcr4S24862.10, Jcr4S07212.30, Jcr4S01431.20, Jcr4S00584.50, Jcr4S10931.10, Jcr4S28652.20, Jcr4S02351.40, Jcr4S03841.20, Jcr4S01223.10, Jcr4S00197.130, Jcr4S16431.30, Jcr4S13189.50, Jcr4S15943.30,
Jcr4S07733.10, Jcr4U35030.10, Jcr4S04243.40, Jcr4S17057.20, Jcr4S24385.10, Jcr4S08193.20, Jcr4S11461.20, Jcr4S03597.10, Jcr4S00788.60, Jcr4S00254.70, Jcr4S01250.30, Jcr4S01119.30, Jcr4S03019.30, Jcr4S21567.30, Jcr4S13170.40, Jcr4S08558.10, Jcr4S14981.10, Jcr4S26663.10, Jcr4U33302.10, Jcr4S01707.10, Jcr4S28367.20, Jcr4S00225.100, Jcr4S10549.10, Jcr4S00030.40, Jcr4S27178.10,
Jcr4S28474.10, Jcr4S17024.10, Jcr4S01732.10, Jcr4S12180.10, Jcr4S00466.120, Jcr4S00552.60, Jcr4U28797.10, Jcr4S27448.10, Jcr4S03283.30, Jcr4S07751.10, Jcr4S00009.90, Jcr4S04724.10, Jcr4U33564.10, Jcr4S13352.30, Jcr4S02824.20, Jcr4S02802.20, Jcr4S14461.30, Jcr4U30004.10, Jcr4S02009.90, Jcr4U34809.10, Jcr4S04434.30, Jcr4S02867.50, Jcr4U34936.10, Jcr4S15725.20, Jcr4S13737.10,
Jcr4U36076.10, Jcr4S00862.20, Jcr4S03255.30, Jcr4S11048.20, Jcr4S01752.90, Jcr4S13394.20, Jcr4S02937.30, Jcr4S00491.70, Jcr4S01547.20, Jcr4S01322.80, Jcr4S05524.10, Jcr4S20635.20, Jcr4S27571.20, Jcr4S01215.30, Jcr4S21302.30, Jcr4S07122.10, Jcr4S03841.30, Jcr4S26439.10, Jcr4S01062.60, Jcr4S21535.10, Jcr4S01932.20, Jcr4S11366.10, Jcr4S01878.10, Jcr4S10712.20, Jcr4S01867.30,
Jcr4S00700.50, Jcr4S16387.20, Jcr4S02786.80, Jcr4S01151.60, Jcr4S01556.80, Jcr4S21269.20, Jcr4S25305.20, Jcr4S18677.10, Jcr4U28960.30, Jcr4S07480.20, Jcr4S09600.20, Jcr4S13557.10, Jcr4S04617.30, Jcr4S26995.10, Jcr4S01431.30, Jcr4S04583.30, Jcr4S13594.10, Jcr4S01230.30, Jcr4S09386.10, Jcr4S02971.30, Jcr4S16951.20, Jcr4S07265.20, Jcr4S05721.10, Jcr4S00424.90, Jcr4U31678.10,
Jcr4S03221.10, Jcr4U32356.10, Jcr4S20278.10, Jcr4S22749.10, Jcr4S12959.20, Jcr4S03476.30, Jcr4S08252.30, Jcr4S00610.140, Jcr4S23525.10, Jcr4S00655.110, Jcr4S13850.10, Jcr4U29391.20, Jcr4S01500.30, Jcr4S18671.20, Jcr4S00880.110, Jcr4S00317.40, Jcr4S07989.20, Jcr4U33487.10, Jcr4S09601.10, Jcr4S05805.20, Jcr4S00156.90, Jcr4S17027.20, Jcr4S11539.10, Jcr4S05036.40, Jcr4S04296.30,
Jcr4U30270.10, Jcr4S00227.110, Jcr4S10984.10, Jcr4U34381.10, Jcr4S21254.20, Jcr4S09111.20, Jcr4S03953.10, Jcr4S01731.20, Jcr4S04749.20, Jcr4S21576.30, Jcr4S20015.20, Jcr4S00867.50, Jcr4U29086.10, Jcr4S00733.70, Jcr4S19519.20, Jcr4S02765.10, Jcr4S13722.10, Jcr4S00072.50, Jcr4S00170.40, Jcr4S10290.20, Jcr4S00982.150, Jcr4S20057.10, Jcr4U29583.10, Jcr4S00022.310, Jcr4S22575.10,
Jcr4S00209.120, Jcr4S00146.170, Jcr4S16047.20, Jcr4S10164.10, Jcr4S02650.30, Jcr4S01996.20, Jcr4U30601.10, Jcr4S05466.10, Jcr4S02983.10, Jcr4S01445.50, Jcr4S09396.10, Jcr4S00213.70, Jcr4S19857.10, Jcr4S05283.50, Jcr4S01104.80, Jcr4S15746.20, Jcr4S16082.50, Jcr4S07223.40, Jcr4S19683.10, Jcr4S09397.10, Jcr4S01813.50, Jcr4S06554.20, Jcr4S08370.10, Jcr4S18863.10, Jcr4S09528.20,
Jcr4S07413.10, Jcr4S12890.10, Jcr4S03914.20, Jcr4S00609.100, Jcr4S16081.30, Jcr4S00019.70, Jcr4S26984.20, Jcr4S26767.10, Jcr4S02840.40, Jcr4S07630.10, Jcr4S01283.30, Jcr4S11363.20, Jcr4S02592.40, Jcr4S00788.50, Jcr4S00008.420, Jcr4S10971.20, Jcr4S00401.40, Jcr4S02315.20, Jcr4S21129.10, Jcr4S21168.40, Jcr4S04879.10, Jcr4S07966.10, Jcr4U30532.10, Jcr4S09110.10, Jcr4S04725.20,
Jcr4S08322.20, Jcr4S00344.20, Jcr4S20280.10, Jcr4S04209.10, Jcr4S06900.10, Jcr4U34388.10, Jcr4S01070.20, Jcr4S08052.40, Jcr4S04643.20, Jcr4S06298.10, Jcr4U35999.10, Jcr4U32045.10, Jcr4S16088.10, Jcr4S04163.20, Jcr4S28458.20, Jcr4S13516.20, Jcr4S16151.20, Jcr4S20415.20, Jcr4S09840.10, Jcr4S04906.10, Jcr4S24993.30, Jcr4S26971.20, Jcr4S00247.50, Jcr4S14810.10, Jcr4S16959.20,
Jcr4S03432.20, Jcr4S15092.20, Jcr4S16247.30, Jcr4S12750.20, Jcr4S00491.30, Jcr4S05662.40, Jcr4S04828.30, Jcr4U31565.10, Jcr4S06258.60, Jcr4S13545.20, Jcr4S04410.10, Jcr4S00680.110, Jcr4S00845.130, Jcr4S04052.10, Jcr4S25745.10, Jcr4U28999.20, Jcr4U34089.10, Jcr4S20737.50, Jcr4S06589.10, Jcr4S11334.10, Jcr4U31212.10, Jcr4S01112.10, Jcr4U29179.30, Jcr4S13647.50, Jcr4S21168.30,
Jcr4S03420.60, Jcr4U34587.10, Jcr4S25476.40, Jcr4S15928.20, Jcr4S07883.10, Jcr4S02667.10, Jcr4S11630.10, Jcr4S07516.10, Jcr4S16026.20, Jcr4S21443.10, Jcr4S24812.10, Jcr4S01072.60, Jcr4S19466.10, Jcr4S10091.10, Jcr4S05989.50, Jcr4S03865.20, Jcr4U33415.10, Jcr4S09301.10, Jcr4U30507.30, Jcr4U32333.10, Jcr4S11457.10, Jcr4S12306.10, Jcr4S02362.80, Jcr4S02742.10, Jcr4S02913.10,
Jcr4S00021.330, Jcr4S03475.10, Jcr4S10787.20, Jcr4U29532.10, Jcr4S01217.40, Jcr4S03059.30, Jcr4U31515.10, Jcr4S28039.30, Jcr4S00092.120, Jcr4S09873.30, Jcr4S11405.30, Jcr4S00642.70, Jcr4U39080.10, Jcr4S03957.40, Jcr4S28561.10, Jcr4S00491.20, Jcr4U34320.10, Jcr4S01274.70, Jcr4U29371.10, Jcr4S03246.40, Jcr4S12635.10, Jcr4S07928.10, Jcr4S13805.10, Jcr4U28937.10, Jcr4S01856.10,
Jcr4S05563.20, Jcr4S21512.40, Jcr4S01181.50, Jcr4S04797.10, Jcr4S01099.20, Jcr4S04770.20, Jcr4S21358.30, Jcr4U29443.20, Jcr4S19905.10, Jcr4U34864.10, Jcr4S20042.10, Jcr4S00835.30, Jcr4S11678.10, Jcr4S13234.20, Jcr4S00861.20, Jcr4S00502.100, Jcr4S26238.10, Jcr4S14939.20, Jcr4S20875.10, Jcr4S18848.10, Jcr4S16236.10, Jcr4S09551.10, Jcr4S05094.20, Jcr4S00995.30, Jcr4S22402.10,
Jcr4S08183.60, Jcr4S02801.20, Jcr4S02411.20, Jcr4S01788.40, Jcr4U29971.10, Jcr4S18776.10, Jcr4S13215.20, Jcr4S00277.30, Jcr4S12929.10, Jcr4S00409.60, Jcr4S24891.10, Jcr4S26844.10, Jcr4S07134.10, Jcr4S08552.30, Jcr4U30756.20, Jcr4S12318.10, Jcr4S28564.30, Jcr4U32550.10, Jcr4S24999.10, Jcr4S04344.10, Jcr4S07192.10, Jcr4S18076.10, Jcr4S21137.10, Jcr4S07657.20, Jcr4S25840.20,
Jcr4S10787.10, Jcr4S27328.10, Jcr4S10036.10, Jcr4U29191.10, Jcr4S28018.20, Jcr4S02145.30, Jcr4U38046.10, Jcr4S05762.30, Jcr4U29249.10, Jcr4S17000.10, Jcr4S26565.30, Jcr4S20341.30, Jcr4S00049.140, Jcr4S00578.20, Jcr4U34546.10, Jcr4U33444.10, Jcr4S20746.10, Jcr4S07518.30, Jcr4S21515.10, Jcr4U28881.20, Jcr4S04946.20, Jcr4S06790.40, Jcr4S10215.10, Jcr4S27460.10, Jcr4S16616.10,
Jcr4S11186.10, Jcr4S21315.10, Jcr4S00079.30, Jcr4U30655.20, Jcr4S01637.70, Jcr4S04323.20, Jcr4S02614.20, Jcr4S22777.10, Jcr4S13005.10, Jcr4U29224.20, Jcr4S03342.50, Jcr4S19684.20, Jcr4S07738.10, Jcr4S04864.40, Jcr4S00139.60, Jcr4S03646.30, Jcr4S04854.20, Jcr4S08834.10, Jcr4S00785.110, Jcr4S01493.20, Jcr4S07691.20, Jcr4S06348.30, Jcr4S00055.90, Jcr4S00155.100, Jcr4S22887.10,
Jcr4S21687.10, Jcr4S01000.40, Jcr4S09766.20, Jcr4S03384.70, Jcr4S20916.20, Jcr4S16726.20, Jcr4S24935.10, Jcr4S03311.10, Jcr4S02377.20, Jcr4U34382.10, Jcr4S13870.10, Jcr4S26248.10, Jcr4S26244.10, Jcr4S08218.20, Jcr4S11565.10, Jcr4S06273.30, Jcr4S03406.60, Jcr4S00771.30, Jcr4S25235.10, Jcr4S02335.10, Jcr4S00982.30, Jcr4S00579.50, Jcr4S01675.20, Jcr4S04166.30, Jcr4S26717.30,
Jcr4S01164.60, Jcr4S06797.10, Jcr4S00649.20, Jcr4S04804.50, Jcr4S00699.90, Jcr4S02310.30, Jcr4S02081.40, Jcr4S02092.30, Jcr4S20292.10, Jcr4S09487.10, Jcr4S04676.20, Jcr4S09414.10, Jcr4S00709.20, Jcr4S03043.30, Jcr4S15574.10, Jcr4S28162.10, Jcr4S01288.40, Jcr4S10263.10, Jcr4S03600.60, Jcr4S01174.50, Jcr4S02510.30, Jcr4S02790.10, Jcr4S11028.20, Jcr4S27090.20, Jcr4S02829.40,
Jcr4S07545.10, Jcr4S02744.70, Jcr4S00065.190, Jcr4U35729.10, Jcr4S06153.10, Jcr4S16687.20, Jcr4S11847.10, Jcr4S07416.10, Jcr4S04511.20, Jcr4S27431.10, Jcr4S02887.20, Jcr4S28321.20, Jcr4S00588.50, Jcr4S03735.10, Jcr4S26942.10, Jcr4S16908.20, Jcr4S04316.70, Jcr4S26590.20, Jcr4S20392.20, Jcr4S17038.10, Jcr4S03193.40, Jcr4S10279.10, Jcr4S13360.30, Jcr4S16739.30, Jcr4S00468.110,
Jcr4S15179.10, Jcr4S13149.20, Jcr4S25878.10, Jcr4S25293.10, Jcr4S22602.10, Jcr4S02253.50, Jcr4S01167.40, Jcr4S06181.20, Jcr4U31937.10, Jcr4U33392.10, Jcr4U28836.10, Jcr4S19792.20, Jcr4S01431.40, Jcr4S20467.10, Jcr4S16706.40, Jcr4S02900.30, Jcr4S06475.10, Jcr4S22461.10, Jcr4S20343.10, Jcr4U34669.10, Jcr4S08799.20, Jcr4S11719.20, Jcr4S00031.160, Jcr4S00072.110, Jcr4S00884.10,
Jcr4S16980.20, Jcr4S20217.10, Jcr4S09826.10, Jcr4S11410.40, Jcr4S06942.10, Jcr4S05175.30, Jcr4S00700.70
